One subsystem of AGORA2 Clostridium sulfidigenes 113A c1, a genome-scale metabolic model of Clostridium sulfidigenes 113A c1, version 2.01: 10 reactions and 6 genes.

- Succinyl-CoA <-> (R)-methylmalonyl-CoA(5-) in the cytosol. Methylmalonyl-CoA mutase (EC 5.4.99.2), no gene assigned. MetaNetX MNXR3604.
- (R)-methylmalonyl-CoA(5-) <-> (S)-methylmalonyl-CoA(5-) in the cytosol. methylmalonyl-CoA epimerase (EC 5.1.99.1), no gene assigned. MetaNetX MNXR83385.
- 2-Oxobutanoate + CoA -> Formate + Propanoyl-CoA in the cytosol. 2-Oxobutanoate formate lyase (EC 2.3.1.54), encoded by IO99_RS17275 or IO99_RS15015 or IO99_RS06815. MetaNetX MNXR3938.
- H2O + Oxaloacetate + Propanoyl-CoA -> 2-methylcitrate(3-) + CoA + H+ in the cytosol. 2-Methylcitrate Synthase (EC 2.3.3.5), no gene assigned. Rhea 23783; KEGG R00931; MetaNetX MNXR101417.
- 2-methylcitrate(3-) -> (Z)-but-2-ene-1,2,3-tricarboxylate + H2O in the cytosol. 2-methylcitrate dehydratase (EC 4.2.1.79), no gene assigned. MetaNetX MNXR33677.
- (Z)-but-2-ene-1,2,3-tricarboxylate + H2O <-> (2S,3R)-3-hydroxybutane-1,2,3-tricarboxylate in the cytosol. 2-Methylisocitrate Dehydratase (EC 4.2.1.99), no gene assigned. MetaNetX MNXR3548.
- (2S,3R)-3-hydroxybutane-1,2,3-tricarboxylate <-> Pyruvate + Succinate in the cytosol. methylisocitrate lyase (EC 4.1.3.30), no gene assigned. MetaNetX MNXR3442.
- ATP + Bicarbonate + Propanoyl-CoA -> ADP + H+ + (S)-methylmalonyl-CoA(5-) + phosphate in the cytosol. Propionyl-CoA carboxylase (EC 6.4.1.3), encoded by IO99_RS04345. MetaNetX MNXR83988.
- phosphate + Propanoyl-CoA -> CoA + Propanoyl phosphate in the cytosol. Phosphate acetyltransferase (EC 2.3.1.8), encoded by IO99_RS09395. MetaNetX MNXR4501.
- ADP + Propanoyl phosphate <-> ATP + Propionate in the cytosol. Propionate kinase (EC 2.7.2.1), encoded by IO99_RS09400. MetaNetX MNXR4375.

Genes: IO99_RS17275, IO99_RS15015, IO99_RS06815, IO99_RS09400, IO99_RS04345, IO99_RS09395

Subsystem: Propanoate metabolism